Pathways of neurodegeneration - multiple diseases - Moschus berezovskii (Chinese forest musk deer) (part 1 of 2)
KEGG pathway mbez05022
Organism: Moschus berezovskii (Chinese forest musk deer) (Eukaryotes > Animals > Mammals > Artiodactyla)
Genes are placed on KEGG's reference pathway by orthology. The organism may not use every step.
Class: Human Diseases > Neurodegenerative disease

Interactions and regulation (reference wiring, genes placed by orthology):
  Key: -> activation, -| inhibition, => induced expression, =| repressed expression, --- binding, -+- dissociation, ..> indirect effect, -/- lost interaction, ... state change.
  Protein --- UBA52 group (UBA52, UBC, UBB, 129556906 [RP-L40e], 129536546 [RP-S27Ae], 129539211 [RP-S27Ae], 129539935 [RP-S27Ae], 129541095 [RP-S27Ae], 129549804 [RP-S27Ae], 129564612 [RP-S27Ae])
  PRNP -| the complex of PSMA6 group (PSMA6, PSMA2, PSMA4, PSMA8, PSMA7, PSMA5, PSMA1, PSMA3, PSMB6, PSMB7, PSMB3, PSMB2, PSMB5, PSMB1, PSMB4, 129562506 [PSMA3]) + PSMC2 group (PSMC2, PSMC1, PSMC4, PSMC6, PSMC3, PSMC5, PSMD2, PSMD1, PSMD3, PSMD9, PSMD12, PSMD11, PSMD6, PSMD7, PSMD13, PSMD14, PSMD8, ADRM1, 129548374 [PSMD4], 129549582 [PSMD4])
  SOD1 -| the complex of PSMA6 group + PSMC2 group
  SNCA -| the complex of PSMA6 group + PSMC2 group
  Amyloid beta protein 40/Amyloid beta protein 42 -| the complex of PSMA6 group + PSMC2 group
  HTT -| the complex of PSMA6 group + PSMC2 group
  TARDBP -> PSMA6 group (indirect effect)
  Amyloid beta protein 40/Amyloid beta protein 42 -> CHRM1 group (CHRM1, CHRM3, 129562455 [CHRM5], 129563413 [CHRM5]); GRIN1 group (GRIN1, GRIN2A, GRIN2B, GRIN2C, GRIN2D)
  Amyloid beta protein 40/Amyloid beta protein 42 -> GRM5 (indirect effect)
  CHRM1 group -> GNAQ
  GNAQ -> PLCB3 group (PLCB3, PLCB4, PLCB1, PLCB2, PLCG1)
  PLCB3 group -> Diacylglycerol; D-myo-Inositol 1,4,5-trisphosphate
  Diacylglycerol -> PRKCA/PRKCB/PRKCG
  PRKCA/PRKCB/PRKCG -| TRPC3
  D-myo-Inositol 1,4,5-trisphosphate -> ITPR1/ITPR2/ITPR3
  GRM5 -> GNAQ
  Acetylcholine -> CHRM1 group
  SPTBN2 -| GRM1 (phosphorylation)
  GRM1 -> GNAQ
  UBE2L3/UBE2L6 --- UBA52 group
  PRNP -> GRIN1 group (indirect effect)
  PSEN1/PSEN2 -> ITPR1/ITPR2/ITPR3; RYR1/RYR2/RYR3
  VAPB -| ATF6
  ATF6 => DDIT3; HSPA5; XBP1
  UBA1/UBA7 --- UBA52 group
  L-Glutamate -> GRM5; GRIN1 group; GRIA1 group (GRIA1, GRIA2, GRIA3, GRIA4)
  PDYN -> GRIN1 group
  HTT -/- DLG4
  DLG4 -> GRIN1 group
  PRKN -> PLCB3 group
  HTT -> ITPR1/ITPR2/ITPR3
  ATXN2/ATXN2L/ATXN3 -> ITPR1/ITPR2/ITPR3
  Calcium cation -> CALM2 group (CALM2, CALM3, CALML6, CALM1, CALML4, 129550549 [CALM], 129551800 [CALM], 129554732 [CALM], 129555444 [CALM], 129562351 [CALM], 129563274 [CALM], 129563997 [CALM], 129564337 [CALM])
  CALM2 group -> PPP3CB group (PPP3CB, PPP3CC, PPP3CA, PPP3R1)
  PPP3CB group -> BAD (dephosphorylation)
  BAD -> CYCS/129536239 [CYC]/129538389 [CYC] (indirect effect)
  CYCS/129536239 [CYC]/129538389 [CYC] -> CASP9
  CASP9 -> CASP3
  SOD1 -| HSPA5
  HSPA5 -| ATF6; ERN1; EIF2AK3
  ERN1 -> XBP1; TRAF2
  TRAF2 -> MAP3K5
  MAP3K5 -> MAP2K7
  MAP2K7 -> MAPK8/MAPK9/MAPK10 (phosphorylation)
  XBP1 => DDIT3
  EIF2AK3 -> EIF2S1
  EIF2S1 -> ATF4/129540547 [ATF4]
  ATF4/129540547 [ATF4] => DDIT3
  SNCA -| HSPA5
  Amyloid beta protein 40/Amyloid beta protein 42 -> CACNA1B group (CACNA1B, CACNA1C, CACNA1D, CACNA1F, CACNA1S); CHRNA7; FAS
  FAS -> FADD
  FADD -> CASP8
  CASP8 -> BID
  BID -> BAX; BAK1
  PRNP -| CACNA1B group
  HTT -| STX1A
  STX1A -| CACNA1B group
  PRNP -| HSPA5
  HTT -> MAP3K10
  MAP3K10 -> MAP2K7 (phosphorylation)
  Rotenone -| ND1 group (ND1, ND2, ND3, ND4, ND4L, ND5, ND6, NDUFV1, NDUFV2, NDUFV3, NDUFA2, NDUFA3, COXFA4L2, COXFA4, NDUFA5, NDUFA6, NDUFA7, NDUFA8, NDUFA9, NDUFA10, NDUFAB1, NDUFA11, NDUFA12, NDUFA13, NDUFB2, NDUFB3, NDUFB4, NDUFB6, NDUFB7, NDUFB8, NDUFB9, NDUFB10, NDUFB11, NDUFS1, NDUFS2, NDUFS3, NDUFS4, NDUFS5, NDUFS6, NDUFS7, NDUFS8, NDUFC1, NDUFC2, 129536909 [NDUFA4], 129557319 [NDUFA5], 129538417 [NDUFB8], 129563161 [NDUFB8], 129563333 [NDUFB8])
  FASLG -> FAS
  1-Methyl-4-phenylpyridinium -| ND1 group
  PINK1 -| ND1 group
  SNCA -| ND1 group
  TARDBP -| ND1 group
  LRRK2 -> CYCS/129536239 [CYC]/129538389 [CYC] (indirect effect)
  HTT -/- the complex of HIP1 + IFT57 + CASP8
  the complex of HIP1 + IFT57 + CASP8 -> CASP3
  Maneb -| UQCRFS1 group (UQCRFS1, CYTB, CYC1, UQCRC1, UQCRC2, UQCRH, UQCRB, UQCRQ, 129538687 [QCR7], 129538008 [QCR8])
  SOD1 -| VDAC1; TOMM40L/TOMM40
  SOD1 -> Superoxide/Hydrogen peroxide (indirect effect)
  Amyloid beta protein 40/Amyloid beta protein 42 -| COX3 group (COX3, COX1, COX2, COX4I1, COX4I2, COX5A, COX5B, COX6A1, COX6A2, COX6B2, COX6B1, COX6C, COX7A1, COX7A2, COX7B, COX8C, 129539072 [COX5A], 129539783 [COX6B], 129537105 [COX7A])
  HTT -| SDHA group (SDHA, SDHB, SDHC, SDHD, 129551518 [SDHD]); UQCRFS1 group
  BCL2 -| VDAC1
  HTRA2 -| CYCS/129536239 [CYC]/129538389 [CYC]
  TRAP1 -| CYCS/129536239 [CYC]/129538389 [CYC]
  APAF1 -> CASP9
  PINK1 -/- PRKN
  PRKN -/- MFN2
  Amyloid beta protein 40/Amyloid beta protein 42 -> PPID/129557628 [PPID]
  Amyloid beta protein 40/Amyloid beta protein 42 -| HSD17B10
  HSD17B10 -> VDAC1 group (VDAC1, SLC25A5, SLC25A31, SLC25A4, SLC25A6, PPIF, VDAC2, VDAC3, 129560157 [VDAC3], 129562882 [VDAC3])
  VDAC1 group -> CYCS/129536239 [CYC]/129538389 [CYC] (indirect effect)
  PPID/129557628 [PPID] -> VDAC1 group
  PARK7 -/- BCL2L1/129538419 [BCL2L1]
  BCL2L1/129538419 [BCL2L1] -/- BAX
  BAX -> CYCS/129536239 [CYC]/129538389 [CYC] (indirect effect)
  PRKN -/- BAX
  TNF -> TNFRSF1A/TNFRSF1B
  TNFRSF1A/TNFRSF1B -> DAXX
  DAXX -> MAP3K5
  MAP3K5 -> MAP2K3; MAP2K6 (phosphorylation)
  MAP2K3 -> MAPK12 group (MAPK12, MAPK11, MAPK13, MAPK14, 129545108 [P38]) (phosphorylation)
  MAP2K6 -> MAPK12 group (phosphorylation)
  OPTN -/- MAP1LC3B/MAP1LC3C/MAP1LC3A
  NEFL -| KIF5A group (KIF5A, KIF5C, KIF5B, KLC4, KLC3, KLC2, KLC1)
  the complex of TBK1 + TANK -> SMCR8 (phosphorylation)
  the complex of TBK1 + TANK -/- SQSTM1/129552589 [SQSTM1]
  SQSTM1/129552589 [SQSTM1] -/- MAP1LC3B/MAP1LC3C/MAP1LC3A
  RAB1A -/- C9orf72
  C9orf72 -/- the complex of ULK1/ULK2 + ATG13 + ATG101
  the complex of ULK1/ULK2 + ATG13 + ATG101 -> the complex of BECN1 group (BECN1, BECN2, 129540359 [BECN], 129550493 [BECN], 129552091 [BECN]) + PIK3R4 (phosphorylation)
  AMBRA1 -> BECN1 group (phosphorylation)
  HTT -| BECN1 group
  ATXN3 -/- BECN1 group
  ALS2 -/- RAB5A
  ALS2 --- RAC1/129539810 [RAC1]/129554914 [RAC1]
  PSEN1 -> GSK3B
  GSK3B -| KIF5A group (phosphorylation)
  NEFM -| KIF5A group
  NEFH -| KIF5A group
  MTOR -| ULK1/ULK2
  ATG101 -> RB1CC1 (phosphorylation)
  the complex of BECN1 group + PIK3R4 + NRBF2 + PIK3C3 + ATG14 -> 1-Phosphatidyl-1D-myo-inositol 3-phosphate
  1-Phosphatidyl-1D-myo-inositol 3-phosphate -> WIPI1/WIPI2; ZFYVE1
  ATG2A/ATG2B --- WIPI1/WIPI2
  Calcium cation -> PPP3CB group; CAPN1/CAPN2
  CAPN1/CAPN2 -> CDK5R1
  PPP3CB group -> GSK3B
  GSK3B -> MAPT (phosphorylation)
  MAPT -| TUBA8 group (TUBA8, TUBAL3, 129536741 [TUBA], 129536760 [TUBA], 129536761 [TUBA], 129536762 [TUBA], 129537982 [TUBA], 129538092 [TUBA]); TUBB4B group (TUBB4B, TUBB, TUBB2A, TUBB3, TUBB6, TUBB4A, TUBB1, 129543045 [TUBB], 129543421 [TUBB], 129558972 [TUBB])
  CALM2 group -> CAMK2B group (CAMK2B, CAMK2G, CAMK2A, CAMK2D)
  CAMK2B group -> MAPT (phosphorylation)
  CDK5R1 -> MAPT (phosphorylation)
  PRNP -> GSK3B; CSNK2A2/CSNK2A1/CSNK2B
  CSNK2A2/CSNK2A1/CSNK2B -| KIF5A group (phosphorylation)
  HTT -> MAPK8/MAPK9/MAPK10
  MAPK8/MAPK9/MAPK10 -| KIF5A group (phosphorylation)
  FZD7 group (FZD7, FZD1, FZD2, FZD3, FZD4, FZD5, FZD8, FZD6, FZD10, FZD9) -> DVL2/DVL3/DVL1
  DVL2/DVL3/DVL1 -| GSK3B
  GSK3B -| CTNNB1/129561134 [CTNNB1] (phosphorylation)
  CDK5 -> MAPT (phosphorylation)
  SOD1 -| DNAH7 group (DNAH7, DNAH6, DNAH10, DNAH2, DNAH8, DNAH9, DNAH17, DNAH3, DNAH12, DNAH1, DNAH14, DNAH11, DNAH5, DNALI1, DNAI1, DNAI2, DNAL1, DNAL4)
  Amyloid beta protein 40/Amyloid beta protein 42 -> AGER
  Amyloid beta protein 40/Amyloid beta protein 42 -> DKK4 group (DKK4, DKK1, DKK2, 129558446 [DKK1_2_4]) (indirect effect)
  DKK4 group -| WNT1 group (WNT1, WNT2B, WNT2, WNT3, WNT3A, WNT4, WNT5B, WNT5A, WNT6, WNT7B, WNT7A, WNT8B, WNT8A, WNT9B, WNT9A, WNT10B, WNT10A, WNT11, WNT16)
  WNT1 group -> the complex of LRP6/LRP5 + FZD7 group
  AGER -> HRAS/KRAS/NRAS; NOX1/CYBB/NOX4
  NOX1/CYBB/NOX4 -> Superoxide
  Superoxide -> RELA/NFKB1
  RELA/NFKB1 => NOS2; PTGS2; TNF; IL1A/IL1B; CSF1
  HRAS/KRAS/NRAS -> ARAF/BRAF/RAF1
  ARAF/BRAF/RAF1 -> MAP2K1/MAP2K2 (phosphorylation)
  MAP2K1/MAP2K2 -> MAPK1/MAPK3 (phosphorylation)
  [Protein]-N(epsilon)-(carboxymethyl)lysine/[Protein]-N(epsilon)-(carboxyethyl)lysine/[Protein]-pyrraline -> AGER

Genes:
  WNT2B (129540551): protein Wnt-2b [K00182]
  WNT2 (129552418): protein Wnt-2 [K00182]
  SDHA (129553417): succinate dehydrogenase [ubiquinone] flavoprotein subunit, mitochondrial [K00234; EC 1.3.5.1]
  SDHB (129537568): succinate dehydrogenase [ubiquinone] iron-sulfur subunit, mitochondrial [K00235; EC 1.3.5.1]
  SDHC (129540820): succinate dehydrogenase cytochrome b560 subunit, mitochondrial [K00236]
  129551518: succinate dehydrogenase [ubiquinone] cytochrome b small subunit, mitochondrial-like [K00237]
  SDHD (129554330): succinate dehydrogenase [ubiquinone] cytochrome b small subunit, mitochondrial [K00237]
  WNT3 (129544517): proto-oncogene Wnt-3 isoform X1 [K00312]
  WNT3A (129559369): protein Wnt-3a [K00312]
  WNT4 (129537869): protein Wnt-4 [K00408]
  UQCRFS1 (129547289): cytochrome b-c1 complex subunit Rieske, mitochondrial [K00411; EC 7.1.1.8]
  CYTB (7872554): cytochrome b [K00412]
  CYC1 (129560239): cytochrome c1, heme protein, mitochondrial [K00413]
  UQCRC1 (129547809): cytochrome b-c1 complex subunit 1, mitochondrial [K00414]
  UQCRC2 (129545439): cytochrome b-c1 complex subunit 2, mitochondrial [K00415]
  UQCRH (129541300): cytochrome b-c1 complex subunit 6, mitochondrial [K00416]
  129538687: cytochrome b-c1 complex subunit 7-like [K00417]
  UQCRB (129559837): cytochrome b-c1 complex subunit 7 [K00417]
  129538008: cytochrome b-c1 complex subunit 8-like [K00418]
  UQCRQ (129559505): cytochrome b-c1 complex subunit 8 [K00418]
  GPX7 (129541509): glutathione peroxidase 7 isoform X1 [K00432; EC 1.11.1.9]
  GPX6 (129543823): glutathione peroxidase 6 [K00432; EC 1.11.1.9]
  GPX5 (129543824): epididymal secretory glutathione peroxidase [K00432; EC 1.11.1.9]
  GPX1 (129547837): glutathione peroxidase 1 [K00432; EC 1.11.1.9]
  GPX8 (129553259): probable glutathione peroxidase 8 [K00432; EC 1.11.1.9]
  129556219: LOW QUALITY PROTEIN: glutathione peroxidase 1-like [K00432; EC 1.11.1.9]
  GPX3 (129558051): glutathione peroxidase 3 [K00432; EC 1.11.1.9]
  GPX2 (129562904): glutathione peroxidase 2 [K00432; EC 1.11.1.9]
  WNT5B (129536617): protein Wnt-5b [K00444]
  WNT5A (129547940): protein Wnt-5a isoform X1 [K00444]
  WNT6 (129538448): protein Wnt-6 [K00445]
  WNT7B (129535866): protein Wnt-7b isoform X1 [K00572]
  WNT7A (129547565): protein Wnt-7a isoform X1 [K00572]
  WNT8B (129555445): protein Wnt-8b [K00714]
  WNT8A (129559474): protein Wnt-8a [K00714]
  PIK3C3 (129549677): phosphatidylinositol 3-kinase catalytic subunit type 3 [K00914; EC 2.7.1.137]
  WNT9B (129544516): protein Wnt-9b [K01064]
  WNT9A (129559078): protein Wnt-9a [K01064]
  PLCG1 (129563552): 1-phosphatidylinositol 4,5-bisphosphate phosphodiesterase gamma-1 isoform X1 [K01116; EC 3.1.4.11]
  WNT10B (129536576): protein Wnt-10b [K01357]
  WNT10A (129538439): protein Wnt-10a [K01357]
  CAPN1 (129548783): calpain-1 catalytic subunit isoform X1 [K01367; EC 3.4.22.52]
  WNT11 (129554693): protein Wnt-11 [K01384]
  WNT16 (129552596): protein Wnt-16 [K01558]
  APAF1 (129535887): apoptotic protease-activating factor 1 isoform X1 [K02084]
  APC2 (129559054): adenomatous polyposis coli protein 2 isoform X1 [K02085]
  APC (129563180): adenomatous polyposis coli protein isoform X1 [K02085]
  CDK5 (129552787): cyclin-dependent kinase 5 isoform X1 [K02090; EC 2.7.11.22]
  CTNNB1 (129548107): catenin beta-1 [K02105]
  129561134: catenin beta 1 [K02105]
  ATP8 (7872546): ATP synthase F0 subunit 8 [K02125]
  ATP6 (7872547): ATP synthase F0 subunit 6 [K02126]
  129536251: LOW QUALITY PROTEIN: ATP synthase F(0) complex subunit B1, mitochondrial-like [K02127]
  ATP5PB (129541042): ATP synthase F(0) complex subunit B1, mitochondrial [K02127]
  ATP5MC2 (129536222): ATP synthase F(0) complex subunit C2, mitochondrial [K02128]
  ATP5MC3 (129538226): ATP synthase F(0) complex subunit C3, mitochondrial [K02128]
  ATP5MC1 (129544287): ATP synthase F(0) complex subunit C1, mitochondrial [K02128]
  ATP5F1A (129549821): ATP synthase subunit alpha, mitochondrial [K02132]
  ATP5F1B (129535664): ATP synthase subunit beta, mitochondrial [K02133; EC 7.1.2.2]
  129549267: LOW QUALITY PROTEIN: ATP synthase subunit beta, mitochondrial-like [K02133; EC 7.1.2.2]
  ATP5F1D (129558473): ATP synthase subunit delta, mitochondrial [K02134]
  ATP5F1C (129556910): ATP synthase subunit gamma, mitochondrial isoform X1 [K02136]
  ATP5PO (129552488): ATP synthase subunit O, mitochondrial [K02137]
  ATP5PD (129544741): ATP synthase subunit d, mitochondrial [K02138]
  129545120: ATP synthase subunit d, mitochondrial-like [K02138]
  129548151: ATP synthase subunit d, mitochondrial-like [K02138]
  AXIN1 (129545182): axin-1 isoform X1 [K02157]
  BAD (129548816): bcl2-associated agonist of cell death [K02158]
  BAX (129546572): apoptosis regulator BAX isoform X1 [K02159]
  BCL2 (129549902): apoptosis regulator Bcl-2 isoform X1 [K02161]
  DKK4 (129549242): dickkopf-related protein 4 [K02165]
  DKK1 (129555987): dickkopf-related protein 1 [K02165]
  129558446: dickkopf 1/2/4 [K02165]
  DKK2 (129561544): dickkopf-related protein 2 [K02165]
  CALM2 (129539293): calmodulin-2 isoform X1 [K02183]
  CALM3 (129546635): calmodulin-3 [K02183]
  129550549: calmodulin-1-like [K02183]
  CALML6 (129550970): LOW QUALITY PROTEIN: calmodulin-like protein 6 [K02183]
  129551800: calmodulin-1-like [K02183]
  129554732: uncharacterized protein LOC129554732 [K02183]
  129555444: calmodulin-like [K02183]
  129562351: calmodulin-1-like [K02183]
  CALM1 (129562550): calmodulin-1 isoform X1 [K02183]
  CALML4 (129562982): LOW QUALITY PROTEIN: calmodulin-like protein 4 [K02183]
  129563274: calmodulin-1-like [K02183]
  129563997: calmodulin-like [K02183]
  129564337: calmodulin-1-like [K02183]
  CASP3 (129549305): caspase-3 [K02187; EC 3.4.22.56]
  FZD2 (129537813): frizzled-2 [K02235]
  COX1 (7872544): cytochrome c oxidase subunit I [K02256; EC 7.1.1.9]
  COX2 (7872545): cytochrome c oxidase subunit II [K02261]
  COX3 (7872548): cytochrome c oxidase subunit III [K02262]
  COX4I1 (129547198): cytochrome c oxidase subunit 4 isoform 1, mitochondrial [K02263]
  COX4I2 (129562077): cytochrome c oxidase subunit 4 isoform 2, mitochondrial [K02263]
  129539072: cytochrome c oxidase subunit 5A, mitochondrial-like [K02264]
  COX5A (129550450): cytochrome c oxidase subunit 5A, mitochondrial [K02264]
  COX5B (129539786): cytochrome c oxidase subunit 5B, mitochondrial [K02265]
  COX6A1 (129542288): cytochrome c oxidase subunit 6A1, mitochondrial [K02266]
  COX6A2 (129545568): cytochrome c oxidase subunit 6A2, mitochondrial [K02266]
  129539783: cytochrome c oxidase subunit 6B1-like [K02267]
  COX6B2 (129546050): cytochrome c oxidase subunit 6B2 [K02267]
  COX6B1 (129546145): cytochrome c oxidase subunit 6B1 [K02267]
  COX6C (129559906): cytochrome c oxidase subunit 6C [K02268]
  129537105: cytochrome c oxidase subunit 7A-related protein, mitochondrial [K02270]
  COX7A1 (129546136): cytochrome c oxidase subunit 7A1, mitochondrial [K02270]
  COX7A2 (129560985): cytochrome c oxidase subunit 7A2, mitochondrial [K02270]
  COX7B (129534867): cytochrome c oxidase subunit 7B, mitochondrial [K02271]
  COX8C (129550158): cytochrome c oxidase subunit 8C, mitochondrial [K02273]
  DAXX (129543652): death domain-associated protein 6 [K02308]
  FZD3 (129557498): frizzled-3 [K02329]
  DVL2 (129542604): segment polarity protein dishevelled homolog DVL-2 isoform X1 [K02353]
  DVL3 (129545265): segment polarity protein dishevelled homolog DVL-3 [K02353]
  DVL1 (129551414): segment polarity protein dishevelled homolog DVL-1 isoform X1 [K02353]
  FZD4 (129549073): frizzled-4 [K02354]
  FADD (129548659): FAS-associated death domain protein [K02373]
  FZD5 (129537548): frizzled-5 [K02375]
  FZD8 (129557900): frizzled-8 [K02375]
  FZD6 (129560137): frizzled-6 [K02376]
  FZD7 (129538169): frizzled-7 [K02432]
  FZD1 (129552206): frizzled-1 [K02432]
  NFKB1 (129562101): nuclear factor NF-kappa-B p105 subunit isoform X1 [K02580]
  PRKCA (129544793): protein kinase C alpha type isoform X1 [K02677; EC 2.7.11.13]
  PSMA1 (129554486): proteasome subunit alpha type-1 [K02725; EC 3.4.25.1]
  PSMA2 (129552575): proteasome subunit alpha type-2 [K02726; EC 3.4.25.1]
  PSMA3 (129562420): proteasome subunit alpha type-3 isoform X1 [K02727; EC 3.4.25.1]
  129562506: proteasome subunit alpha type-3-like [K02727; EC 3.4.25.1]
  PSMA4 (129550408): proteasome subunit alpha type-4 [K02728; EC 3.4.25.1]
  PSMA5 (129541114): proteasome subunit alpha type-5 [K02729; EC 3.4.25.1]
  PSMA6 (129550517): proteasome subunit alpha type-6 [K02730; EC 3.4.25.1]
  PSMA8 (129549718): proteasome subunit alpha-type 8 [K02731; EC 3.4.25.1]
  PSMA7 (129561363): proteasome subunit alpha type-7 [K02731; EC 3.4.25.1]
  PSMB1 (129560868): proteasome subunit beta type-1 [K02732; EC 3.4.25.1]
  PSMB2 (129540914): proteasome subunit beta type-2 [K02734; EC 3.4.25.1]
  PSMB3 (129544336): proteasome subunit beta type-3 [K02735; EC 3.4.25.1]
  PSMB4 (129540647): proteasome subunit beta type-4 [K02736; EC 3.4.25.1]
  PSMB5 (129562452): proteasome subunit beta type-5 [K02737; EC 3.4.25.1]
  PSMB6 (129537072): proteasome subunit beta type-6 [K02738; EC 3.4.25.1]
  PSMB7 (129539899): proteasome subunit beta type-7 [K02739; EC 3.4.25.1]
  HRAS (129548597): GTPase HRas isoform X1 [K02833]
  FZD10 (129542780): frizzled-10 [K02842]
  FZD9 (129545133): frizzled-9 [K02842]
  129556906: ubiquitin-large subunit ribosomal protein L40e [K02927]
  UBA52 (129558699): ubiquitin-60S ribosomal protein L40 [K02927]
  129536546: ubiquitin-40S ribosomal protein S27a-like [K02977]
  129539211: ubiquitin-40S ribosomal protein S27a-like [K02977]
  129539935: LOW QUALITY PROTEIN: ubiquitin-40S ribosomal protein S27a-like [K02977]
  129541095: ubiquitin-40S ribosomal protein S27a-like [K02977]
  129549804: ubiquitin-like [K02977]
  129564612: ubiquitin-40S ribosomal protein S27a-like [K02977]
  PSMD2 (129545229): 26S proteasome non-ATPase regulatory subunit 2 [K03028]
  129548374: 26S proteasome regulatory subunit N10 [K03029]
  129549582: 26S proteasome regulatory subunit N10 [K03029]
  PSMD14 (129537555): 26S proteasome non-ATPase regulatory subunit 14 [K03030]
  PSMD8 (129546868): 26S proteasome non-ATPase regulatory subunit 8 [K03031]
  PSMD1 (129538585): 26S proteasome non-ATPase regulatory subunit 1 [K03032]
  PSMD3 (129544367): 26S proteasome non-ATPase regulatory subunit 3 [K03033]
  PSMD12 (129544562): 26S proteasome non-ATPase regulatory subunit 12 [K03035]
  PSMD11 (129540095): 26S proteasome non-ATPase regulatory subunit 11 [K03036]
  PSMD6 (129547987): 26S proteasome non-ATPase regulatory subunit 6 [K03037]
  PSMD7 (129546950): 26S proteasome non-ATPase regulatory subunit 7 [K03038]
  PSMD13 (129548583): 26S proteasome non-ATPase regulatory subunit 13 [K03039]
  PSMC2 (129552369): 26S proteasome regulatory subunit 7 [K03061]
  PSMC1 (129562511): 26S proteasome regulatory subunit 4 [K03062]
  PSMC4 (129546821): 26S proteasome regulatory subunit 6B [K03063]
  PSMC6 (129562650): 26S proteasome regulatory subunit 10B [K03064]
  PSMC3 (129554823): 26S proteasome regulatory subunit 6A [K03065]
  PSMC5 (129544542): 26S proteasome regulatory subunit 8 isoform X1 [K03066]
  LRP6 (129537032): low-density lipoprotein receptor-related protein 6 isoform X1 [K03068]
  LRP5 (129548675): low-density lipoprotein receptor-related protein 5 isoform X1 [K03068]
  FRAT1 (129555496): proto-oncogene FRAT1 [K03069]
  GSK3B (129561928): glycogen synthase kinase-3 beta isoform X1 [K03083; EC 2.7.11.26]
  FRAT2 (129555495): GSK-3-binding protein FRAT2 [K03096]
  129559989: frequently rearranged in advanced T-cell lymphomas 2 [K03096]
  CSNK2A2 (129547060): casein kinase II subunit alpha' [K03097; EC 2.7.11.1]
  CSNK2A1 (129561950): casein kinase II subunit alpha [K03097; EC 2.7.11.1]
  CSNK2B (129543628): casein kinase II subunit beta [K03115]
  TNF (129543262): tumor necrosis factor isoform X1 [K03156]
  TNFRSF1A (129535684): tumor necrosis factor receptor superfamily member 1A [K03158]
  TRAF2 (129539173): TNF receptor-associated factor 2 isoform X1 [K03173; EC 2.3.2.27]
  UBA1 (129564122): ubiquitin-like modifier-activating enzyme 1 [K03178; EC 6.2.1.45]
  WNT1 (129537207): proto-oncogene Wnt-1 [K03209]
  EIF2S1 (129562722): eukaryotic translation initiation factor 2 subunit 1 isoform X1 [K03237]
  CAT (129554746): catalase [K03781; EC 1.11.1.6]
  CAPN2 (129551654): calpain-2 catalytic subunit [K03853; EC 3.4.22.53]
  ND1 (7872555): NADH dehydrogenase subunit 1 [K03878; EC 7.1.1.2]
  ND2 (7872543): NADH dehydrogenase subunit 2 [K03879; EC 7.1.1.2]
  ND3 (7872549): NADH dehydrogenase subunit 3 [K03880; EC 7.1.1.2]
  ND4 (7872551): NADH dehydrogenase subunit 4 [K03881; EC 7.1.1.2]
  ND4L (7872550): NADH dehydrogenase subunit 4L [K03882; EC 7.1.1.2]
  ND5 (7872552): NADH dehydrogenase subunit 5 [K03883; EC 7.1.1.2]
  ND6 (7872553): NADH dehydrogenase subunit 6 [K03884; EC 7.1.1.2]
  NDUFS1 (129537781): NADH-ubiquinone oxidoreductase 75 kDa subunit, mitochondrial [K03934; EC 7.1.1.2]
  NDUFS2 (129541195): NADH dehydrogenase [ubiquinone] iron-sulfur protein 2, mitochondrial [K03935; EC 7.1.1.2]
  NDUFS3 (129554830): NADH dehydrogenase [ubiquinone] iron-sulfur protein 3, mitochondrial [K03936; EC 7.1.1.2]
  NDUFS4 (129553266): NADH dehydrogenase [ubiquinone] iron-sulfur protein 4, mitochondrial [K03937]
  NDUFS5 (129541431): NADH dehydrogenase [ubiquinone] iron-sulfur protein 5 [K03938]
  NDUFS6 (129553392): NADH dehydrogenase [ubiquinone] iron-sulfur protein 6, mitochondrial [K03939]
  NDUFS7 (129558789): NADH dehydrogenase [ubiquinone] iron-sulfur protein 7, mitochondrial isoform X1 [K03940; EC 7.1.1.2]
  NDUFS8 (129548680): NADH dehydrogenase [ubiquinone] iron-sulfur protein 8, mitochondrial isoform X1 [K03941; EC 7.1.1.2]
  NDUFV1 (129548685): NADH dehydrogenase [ubiquinone] flavoprotein 1, mitochondrial [K03942; EC 7.1.1.2]
  NDUFV2 (129549785): NADH dehydrogenase [ubiquinone] flavoprotein 2, mitochondrial [K03943; EC 7.1.1.2]
  NDUFV3 (129548146): NADH dehydrogenase [ubiquinone] flavoprotein 3, mitochondrial isoform X1 [K03944]
  NDUFA2 (129559361): NADH dehydrogenase [ubiquinone] 1 alpha subcomplex subunit 2 [K03946]
  NDUFA3 (129546048): NADH dehydrogenase [ubiquinone] 1 alpha subcomplex subunit 3 isoform X1 [K03947]
  COXFA4L2 (129536721): NADH dehydrogenase [ubiquinone] 1 alpha subcomplex subunit 4-like 2 [K03948]
  129536909: cytochrome c oxidase subunit NDUFA4-like [K03948]
  COXFA4 (129552258): cytochrome c oxidase subunit NDUFA4 [K03948]
  NDUFA5 (129552607): NADH dehydrogenase [ubiquinone] 1 alpha subcomplex subunit 5 [K03949]
